Organism: Oryza brachyantha
Source: MapMan bin assignment (PLAZA 5.0)

Genes assigned to this bin (1):
- OB09G16630

MapMan bin: Photosynthesis > calvin cycle > ribulose-1,5-bisphosphat carboxylase/oxygenase (RuBisCo) activity > RuBisCo regulation > lysine N-methyltransferase (RbcMT)
Identifier: 1.2.1.3.1
Parent bin: Photosynthesis > calvin cycle > ribulose-1,5-bisphosphat carboxylase/oxygenase (RuBisCo) activity > RuBisCo regulation
